A KEGG organism pathway
Organism: Methanothrix harundinacea (Prokaryotes > Archaea > Methanobacteriota > Methanothrix)
The steps and any description are KEGG's general ones. This genome's genes are matched to them by orthology.

Reactions
D-Alanine => D-Alanyl-D-alanine. ATP + 2 D-Alanine <=> ADP + Orthophosphate + D-Alanyl-D-alanine (R01150, EC 6.3.2.4). Catalysed by D-alanine-D-alanine ligase: Mhar_1007, Mhar_1008.
D-Glutamine => D-Glutamate. D-Glutamine + H2O <=> D-Glutamate + Ammonia (R01579, EC 3.5.1.2). Catalysed by phosphoribosylformylglycinamidine synthase subunit PurQ / glutaminase: Mhar_1575.
LL-2,6-Diaminoheptanedioate <=> meso-2,6-Diaminoheptanedioate (R02735, EC 5.1.1.7). Catalysed by diaminopimelate epimerase: Mhar_1870.
meso-2,6-Diaminoheptanedioate => L-Lysine. meso-2,6-Diaminoheptanedioate <=> L-Lysine + CO2 (R00451, EC 4.1.1.20). Catalysed by diaminopimelate decarboxylase: Mhar_0118.

Name of this pathway: D-Amino acid metabolism - Methanothrix harundinacea
KEGG pathway mhi00470
Class: Metabolism > Metabolism of other amino acids
